EMBL GEMs Lutispora thermophila DSM 19022: Cell Envelope Biosynthesis
Organism: Lutispora thermophila DSM 19022
111 reactions and 40 genes.
The model file names no subsystems; reactions are grouped by the subsystem or pathway that their identifiers have in BiGG, VMH, KEGG or MetaCyc, so a group may be only a fragment of its pathway.

1. 3-oxoacyl-[acyl-carrier-protein] reductase (n-C4:0) (3OAR40), EC 1.1.1.100
   Acetoacetyl-ACP + H+ + Nicotinamide adenine dinucleotide phosphate - reduced <=> (3R)-3-Hydroxyacyl-[acyl-carrier protein] + Nicotinamide adenine dinucleotide phosphate  (cytosol)
   Genes: WP_073025150.1 or WP_073026270.1

2. 3-hydroxyacyl-[acyl-carrier-protein] dehydratase (n-C4:0) (3HAD40), EC 4.2.1.58
   (3R)-3-Hydroxyacyl-[acyl-carrier protein] => But-2-enoyl-[acyl-carrier protein] + H2O  (cytosol)
   Genes: WP_073023284.1

3. Enoyl-[acyl-carrier-protein] reductase (NADH) (n-C4:0) (EAR40x), EC 2.3.1.-
   But-2-enoyl-[acyl-carrier protein] + H+ + Nicotinamide adenine dinucleotide - reduced => Butyryl-ACP (n-C4:0ACP) + Nicotinamide adenine dinucleotide  (cytosol)
   Genes: WP_073026269.1

4. 3-oxoacyl-[acyl-carrier-protein] synthase (n-C6:0) (3OAS60), EC 2.3.1.86
   Butyryl-ACP (n-C4:0ACP) + H+ + Malonyl-[acyl-carrier protein] => 3-Oxohexanoyl-[acyl-carrier protein] + Acyl carrier protein + CO2  (cytosol)
   Genes: WP_073026268.1 or WP_073026272.1

5. 3-oxoacyl-[acyl-carrier-protein] reductase (n-C6:0) (3OAR60), EC 2.3.1.86
   3-Oxohexanoyl-[acyl-carrier protein] + H+ + Nicotinamide adenine dinucleotide phosphate - reduced <=> (R)-3-Hydroxyhexanoyl-[acyl-carrier protein] + Nicotinamide adenine dinucleotide phosphate  (cytosol)
   Genes: WP_073025150.1 or WP_073026270.1

6. 3-hydroxyacyl-[acyl-carrier-protein] dehydratase (n-C6:0) (3HAD60), EC 4.2.1.59
   (R)-3-Hydroxyhexanoyl-[acyl-carrier protein] => H2O + Trans-Hex-2-enoyl-[acyl-carrier protein]  (cytosol)
   Genes: WP_073023284.1

7. Enoyl-[acyl-carrier-protein] reductase (NADH) (n-C6:0) (EAR60x), EC 2.3.1.-
   H+ + Nicotinamide adenine dinucleotide - reduced + Trans-Hex-2-enoyl-[acyl-carrier protein] => Hexanoyl-ACP (n-C6:0ACP) + Nicotinamide adenine dinucleotide  (cytosol)
   Genes: WP_073026269.1

8. 3-oxoacyl-[acyl-carrier-protein] synthase (n-C8:0) (3OAS80), EC 2.3.1.86
   H+ + Hexanoyl-ACP (n-C6:0ACP) + Malonyl-[acyl-carrier protein] => 3-Oxooctanoyl-[acyl-carrier protein] + Acyl carrier protein + CO2  (cytosol)
   Genes: WP_073026268.1 or WP_073026272.1

9. 3-oxoacyl-[acyl-carrier-protein] reductase (n-C8:0) (3OAR80), EC 2.3.1.86
   3-Oxooctanoyl-[acyl-carrier protein] + H+ + Nicotinamide adenine dinucleotide phosphate - reduced <=> (R)-3-Hydroxyoctanoyl-[acyl-carrier protein] + Nicotinamide adenine dinucleotide phosphate  (cytosol)
   Genes: WP_073025150.1 or WP_073026270.1

10. 3-hydroxyacyl-[acyl-carrier-protein] dehydratase (n-C8:0) (3HAD80), EC 4.2.1.59
   (R)-3-Hydroxyoctanoyl-[acyl-carrier protein] => H2O + Trans-Oct-2-enoyl-[acyl-carrier protein]  (cytosol)
   Genes: WP_073023284.1

11. Enoyl-[acyl-carrier-protein] reductase (NADH) (n-C8:0) (EAR80x), EC 2.3.1.-
   H+ + Nicotinamide adenine dinucleotide - reduced + Trans-Oct-2-enoyl-[acyl-carrier protein] => Nicotinamide adenine dinucleotide + Octanoyl-ACP (n-C8:0ACP)  (cytosol)
   Genes: WP_073026269.1

12. 3-oxoacyl-[acyl-carrier-protein] synthase (n-C10:0) (3OAS100), EC 2.3.1.86
   H+ + Malonyl-[acyl-carrier protein] + Octanoyl-ACP (n-C8:0ACP) => 3-Oxodecanoyl-[acyl-carrier protein] + Acyl carrier protein + CO2  (cytosol)
   Genes: WP_073026268.1 or WP_073026272.1

13. 3-oxoacyl-[acyl-carrier-protein] reductase (n-C10:0) (3OAR100), EC 2.3.1.86
   3-Oxodecanoyl-[acyl-carrier protein] + H+ + Nicotinamide adenine dinucleotide phosphate - reduced <=> (R)-3-Hydroxydecanoyl-[acyl-carrier protein] + Nicotinamide adenine dinucleotide phosphate  (cytosol)
   Genes: WP_073025150.1 or WP_073026270.1

14. 3-hydroxyacyl-[acyl-carrier-protein] dehydratase (n-C10:0) (3HAD100), EC 4.2.1.59
   (R)-3-Hydroxydecanoyl-[acyl-carrier protein] => H2O + Trans-Dec-2-enoyl-[acyl-carrier protein]  (cytosol)
   Genes: WP_073023284.1

15. Enoyl-[acyl-carrier-protein] reductase (NADH) (n-C10:0) (EAR100x), EC 2.3.1.-
   H+ + Nicotinamide adenine dinucleotide - reduced + Trans-Dec-2-enoyl-[acyl-carrier protein] => Decanoyl-ACP (n-C10:0ACP) + Nicotinamide adenine dinucleotide  (cytosol)
   Genes: WP_073026269.1

16. 3-oxoacyl-[acyl-carrier-protein] synthase (n-C12:0) (3OAS120), EC 2.3.1.86
   Decanoyl-ACP (n-C10:0ACP) + H+ + Malonyl-[acyl-carrier protein] => 3-Oxododecanoyl-[acyl-carrier protein] + Acyl carrier protein + CO2  (cytosol)
   Genes: WP_073026268.1 or WP_073026272.1

17. 3-oxoacyl-[acyl-carrier-protein] reductase (n-C12:0) (3OAR120), EC 2.3.1.86
   3-Oxododecanoyl-[acyl-carrier protein] + H+ + Nicotinamide adenine dinucleotide phosphate - reduced <=> (R)-3-Hydroxydodecanoyl-[acyl-carrier protein] + Nicotinamide adenine dinucleotide phosphate  (cytosol)
   Genes: WP_073025150.1 or WP_073026270.1

18. 3-hydroxyacyl-[acyl-carrier-protein] dehydratase (n-C12:0) (3HAD120), EC 4.2.1.59
   (R)-3-Hydroxydodecanoyl-[acyl-carrier protein] => H2O + Trans-Dodec-2-enoyl-[acyl-carrier protein]  (cytosol)
   Genes: WP_073023284.1

19. Enoyl-[acyl-carrier-protein] reductase (NADH) (n-C12:0) (EAR120x), EC 2.3.1.-
   H+ + Nicotinamide adenine dinucleotide - reduced + Trans-Dodec-2-enoyl-[acyl-carrier protein] => Dodecanoyl-ACP (n-C12:0ACP) + Nicotinamide adenine dinucleotide  (cytosol)
   Genes: WP_073026269.1

20. 3-oxoacyl-[acyl-carrier-protein] synthase (n-C14:0) (3OAS140), EC 2.3.1.86
   Dodecanoyl-ACP (n-C12:0ACP) + H+ + Malonyl-[acyl-carrier protein] => 3-Oxotetradecanoyl-[acyl-carrier protein] + Acyl carrier protein + CO2  (cytosol)
   Genes: WP_073026268.1 or WP_073026272.1

21. 3-oxoacyl-[acyl-carrier-protein] reductase (n-C14:0) (3OAR140), EC 2.3.1.86
   3-Oxotetradecanoyl-[acyl-carrier protein] + H+ + Nicotinamide adenine dinucleotide phosphate - reduced <=> (R)-3-Hydroxytetradecanoyl-[acyl-carrier protein] + Nicotinamide adenine dinucleotide phosphate  (cytosol)
   Genes: WP_073025150.1 or WP_073026270.1

22. 3-hydroxyacyl-[acyl-carrier-protein] dehydratase (n-C14:0) (3HAD140), EC 4.2.1.59
   (R)-3-Hydroxytetradecanoyl-[acyl-carrier protein] => H2O + Trans-Tetradec-2-enoyl-[acyl-carrier protein]  (cytosol)
   Genes: WP_073023284.1

23. Enoyl-[acyl-carrier-protein] reductase (NADH) (n-C14:0) (EAR140x), EC 2.3.1.-
   H+ + Nicotinamide adenine dinucleotide - reduced + Trans-Tetradec-2-enoyl-[acyl-carrier protein] => Myristoyl-ACP (n-C14:0ACP) + Nicotinamide adenine dinucleotide  (cytosol)
   Genes: WP_073026269.1

24. 3-oxoacyl-[acyl-carrier-protein] synthase (n-C16:0) (3OAS160), EC 2.3.1.86
   H+ + Malonyl-[acyl-carrier protein] + Myristoyl-ACP (n-C14:0ACP) => 3-Oxohexadecanoyl-[acyl-carrier protein] + Acyl carrier protein + CO2  (cytosol)
   Genes: WP_073026268.1 or WP_073026272.1

25. 3-oxoacyl-[acyl-carrier-protein] reductase (n-C16:0) (3OAR160), EC 2.3.1.86
   3-Oxohexadecanoyl-[acyl-carrier protein] + H+ + Nicotinamide adenine dinucleotide phosphate - reduced <=> R-3-hydroxypalmitoyl-[acyl-carrier protein] + Nicotinamide adenine dinucleotide phosphate  (cytosol)
   Genes: WP_073025150.1 or WP_073026270.1

26. 3-hydroxyacyl-[acyl-carrier-protein] dehydratase (n-C16:0) (3HAD160), EC 4.2.1.59
   R-3-hydroxypalmitoyl-[acyl-carrier protein] => H2O + Trans-Hexadec-2-enoyl-[acyl-carrier protein]  (cytosol)
   Genes: WP_073023284.1

27. Enoyl-[acyl-carrier-protein] reductase (NADH) (n-C16:0) (EAR160x), EC 1.3.1.9
   H+ + Nicotinamide adenine dinucleotide - reduced + Trans-Hexadec-2-enoyl-[acyl-carrier protein] => Nicotinamide adenine dinucleotide + Palmitoyl-ACP (n-C16:0ACP)  (cytosol)
   Genes: WP_073026269.1

28. 3-oxoacyl-[acyl-carrier-protein] synthase (n-C18:0) (3OAS180), EC 2.3.1.41
   H+ + Malonyl-[acyl-carrier protein] + Palmitoyl-ACP (n-C16:0ACP) => 3-Oxooctadecanoyl-[acyl-carrier protein] + Acyl carrier protein + CO2  (cytosol)
   Genes: WP_073026268.1 or WP_073026272.1

29. 3-oxoacyl-[acyl-carrier-protein] reductase (n-C18:0) (3OAR180), EC 1.1.1.100
   3-Oxooctadecanoyl-[acyl-carrier protein] + H+ + Nicotinamide adenine dinucleotide phosphate - reduced <=> (R)-3-Hydroxyoctadecanoyl-[acyl-carrier protein] + Nicotinamide adenine dinucleotide phosphate  (cytosol)
   Genes: WP_073025150.1 or WP_073026270.1

30. 3-hydroxyacyl-[acyl-carrier-protein] dehydratase (n-C18:0) (3HAD180), EC 4.2.1.61
   (R)-3-Hydroxyoctadecanoyl-[acyl-carrier protein] => H2O + Trans-octadec-2-enoyl-[acyl-carrier protein]  (cytosol)
   Genes: WP_073023284.1

31. Enoyl-[acyl-carrier-protein] reductase (NADH) (n-C18:0) (EAR180x), EC 1.3.1.9
   H+ + Nicotinamide adenine dinucleotide - reduced + Trans-octadec-2-enoyl-[acyl-carrier protein] => Nicotinamide adenine dinucleotide + Octadecanoyl-ACP (n-C18:0ACP)  (cytosol)
   Genes: WP_073026269.1

32. Acyl-[acyl-carrier-protein] synthetase (n-C14:0) (AACPS1), EC 6.2.1.20
   Acyl carrier protein + ATP + Tetradecanoate (n-C14:0) => AMP + Myristoyl-ACP (n-C14:0ACP) + Diphosphate  (cytosol)

33. Acyl-[acyl-carrier-protein] synthetase  (n-C16:0) (AACPS3), EC 6.2.1.20
   Acyl carrier protein + ATP + Hexadecanoate (n-C16:0) => AMP + Palmitoyl-ACP (n-C16:0ACP) + Diphosphate  (cytosol)

34. Acyl-[acyl-carrier-protein] synthetase  (n-C16:1) (AACPS4)
   Acyl carrier protein + ATP + Hexadecenoate (n-C16:1) => AMP + Cis-hexadec-9-enoyl-[acyl-carrier protein] (n-C16:1) + Diphosphate  (cytosol)

35. 3-oxoacyl-[acyl-carrier-protein] synthase (n-C18:1) (3OAS181), EC 2.3.1.179
   H+ + Cis-hexadec-9-enoyl-[acyl-carrier protein] (n-C16:1) + Malonyl-[acyl-carrier protein] => 3-oxo-cis-vacc-11-enoyl-[acyl-carrier protein] + Acyl carrier protein + CO2  (cytosol)
   Genes: WP_073026268.1 or WP_073026272.1

36. 3-oxoacyl-[acyl-carrier-protein] reductase (n-C18:1) (3OAR181), EC 1.1.1.100
   3-oxo-cis-vacc-11-enoyl-[acyl-carrier protein] + H+ + Nicotinamide adenine dinucleotide phosphate - reduced => (R)-3-hydroxy-cis-vacc-11-enoyl-[acyl-carrier protein] + Nicotinamide adenine dinucleotide phosphate  (cytosol)
   Genes: WP_073025150.1 or WP_073026270.1

37. 3-hydroxyacyl-[acyl-carrier-protein] dehydratase (n-C18:1) (3HAD181), EC 4.2.1.61
   (R)-3-hydroxy-cis-vacc-11-enoyl-[acyl-carrier protein] => H2O + Trans-3-cis-11-vacceoyl-[acyl-carrier protein]  (cytosol)
   Genes: WP_073023284.1

38. Enoyl-[acyl-carrier-protein] reductase (NADH) (n-C18:1) (EAR181x), EC 1.3.1.9
   H+ + Nicotinamide adenine dinucleotide - reduced + Trans-3-cis-11-vacceoyl-[acyl-carrier protein] => Nicotinamide adenine dinucleotide + Cis-octadec-11-enoyl-[acyl-carrier protein] (n-C18:1)  (cytosol)
   Genes: WP_073026269.1

39. Acyl-[acyl-carrier-protein] synthetase  (n-C18:1) (AACPS5)
   Acyl carrier protein + ATP + Octadecenoate (n-C18:1) => AMP + Cis-octadec-11-enoyl-[acyl-carrier protein] (n-C18:1) + Diphosphate  (cytosol)

40. Acyl-[acyl-carrier-protein] synthetase  (n-C18:0) (AACPS6), EC 6.2.1.20
   Acyl carrier protein + ATP + Octadecanoate (n-C18:0) => AMP + Octadecanoyl-ACP (n-C18:0ACP) + Diphosphate  (cytosol)

41. Acyl-[acyl-carrier-protein] synthetase  (n-C12:0) (AACPS7), EC 6.2.1.
   Acyl carrier protein + ATP + Dodecanoate (n-C12:0) => AMP + Dodecanoyl-ACP (n-C12:0ACP) + Diphosphate  (cytosol)

42. Acyl-[acyl-carrier-protein] synthetase  (n-C10:0) (AACPS8), EC 6.2.1.20
   Acyl carrier protein + ATP + Decanoate (n-C10:0) => AMP + Decanoyl-ACP (n-C10:0ACP) + Diphosphate  (cytosol)

43. Trans-2-decenoyl-ACP isomerase (T2DECAI)
   Trans-Dec-2-enoyl-[acyl-carrier protein] <=> Cis-dec-3-enoyl-[acyl-carrier protein] (n-C10:1)  (cytosol)
   Genes: WP_073023284.1

44. 3-oxoacyl-[acyl-carrier-protein] synthase (n-C12:1) (3OAS121), EC 2.3.1.41
   Cis-dec-3-enoyl-[acyl-carrier protein] (n-C10:1) + H+ + Malonyl-[acyl-carrier protein] => 3-oxo-cis-dodec-5-enoyl-[acyl-carrier protein] + Acyl carrier protein + CO2  (cytosol)
   Genes: WP_073026268.1 or WP_073026272.1

45. 3-oxoacyl-[acyl-carrier-protein] reductase (n-C12:1) (3OAR121), EC 1.1.1.100
   3-oxo-cis-dodec-5-enoyl-[acyl-carrier protein] + H+ + Nicotinamide adenine dinucleotide phosphate - reduced => (R)-3-hydroxy-cis-dodec-5-enoyl-[acyl-carrier protein] + Nicotinamide adenine dinucleotide phosphate  (cytosol)
   Genes: WP_073025150.1 or WP_073026270.1

46. 3-hydroxyacyl-[acyl-carrier-protein] dehydratase (n-C12:1) (3HAD121), EC 4.2.1.61
   (R)-3-hydroxy-cis-dodec-5-enoyl-[acyl-carrier protein] => H2O + Trans-3-cis-5-dodecenoyl-[acyl-carrier protein]  (cytosol)
   Genes: WP_073023284.1

47. Enoyl-[acyl-carrier-protein] reductase (NADH) (n-C12:1) (EAR121x), EC 1.3.1.9
   H+ + Nicotinamide adenine dinucleotide - reduced + Trans-3-cis-5-dodecenoyl-[acyl-carrier protein] => Cis-dodec-5-enoyl-[acyl-carrier protein] (n-C12:1) + Nicotinamide adenine dinucleotide  (cytosol)
   Genes: WP_073026269.1

48. 3-oxoacyl-[acyl-carrier-protein] synthase (n-C14:1) (3OAS141), EC 2.3.1.41
   Cis-dodec-5-enoyl-[acyl-carrier protein] (n-C12:1) + H+ + Malonyl-[acyl-carrier protein] => 3-oxo-cis-myristol-7-eoyl-[acyl-carrier protein] + Acyl carrier protein + CO2  (cytosol)
   Genes: WP_073026268.1 or WP_073026272.1

49. 3-oxoacyl-[acyl-carrier-protein] reductase (n-C14:1) (3OAR141), EC 1.1.1.100
   3-oxo-cis-myristol-7-eoyl-[acyl-carrier protein] + H+ + Nicotinamide adenine dinucleotide phosphate - reduced => (R)-3-hydroxy-cis-myristol-7-eoyl-[acyl-carrier protein] + Nicotinamide adenine dinucleotide phosphate  (cytosol)
   Genes: WP_073025150.1 or WP_073026270.1

50. 3-hydroxyacyl-[acyl-carrier-protein] dehydratase (n-C14:1) (3HAD141), EC 4.2.1.61
   (R)-3-hydroxy-cis-myristol-7-eoyl-[acyl-carrier protein] => H2O + Trans-3-cis-7-myristoleoyl-[acyl-carrier protein]  (cytosol)
   Genes: WP_073023284.1

51. Enoyl-[acyl-carrier-protein] reductase (NADH) (n-C14:1) (EAR141x), EC 1.3.1.9
   H+ + Nicotinamide adenine dinucleotide - reduced + Trans-3-cis-7-myristoleoyl-[acyl-carrier protein] => Nicotinamide adenine dinucleotide + Cis-tetradec-7-enoyl-[acyl-carrier protein] (n-C14:1)  (cytosol)
   Genes: WP_073026269.1

52. 3-oxoacyl-[acyl-carrier-protein] synthase (n-C16:1) (3OAS161), EC 2.3.1.41
   H+ + Malonyl-[acyl-carrier protein] + Cis-tetradec-7-enoyl-[acyl-carrier protein] (n-C14:1) => 3-oxo-cis-palm-9-eoyl-[acyl-carrier protein] + Acyl carrier protein + CO2  (cytosol)
   Genes: WP_073026268.1 or WP_073026272.1

53. 3-oxoacyl-[acyl-carrier-protein] reductase (n-C16:1) (3OAR161), EC 1.1.1.100
   3-oxo-cis-palm-9-eoyl-[acyl-carrier protein] + H+ + Nicotinamide adenine dinucleotide phosphate - reduced => (R)-3-hydroxy-cis-palm-9-eoyl-[acyl-carrier protein] + Nicotinamide adenine dinucleotide phosphate  (cytosol)
   Genes: WP_073025150.1 or WP_073026270.1

54. 3-hydroxyacyl-[acyl-carrier-protein] dehydratase (n-C16:1) (3HAD161), EC 4.2.1.61
   (R)-3-hydroxy-cis-palm-9-eoyl-[acyl-carrier protein] => H2O + Trans-3-cis-9-palmitoleoyl-[acyl-carrier protein]  (cytosol)
   Genes: WP_073023284.1

55. Enoyl-[acyl-carrier-protein] reductase (NADH) (n-C16:1) (EAR161x), EC 1.3.1.9
   H+ + Nicotinamide adenine dinucleotide - reduced + Trans-3-cis-9-palmitoleoyl-[acyl-carrier protein] => Cis-hexadec-9-enoyl-[acyl-carrier protein] (n-C16:1) + Nicotinamide adenine dinucleotide  (cytosol)
   Genes: WP_073026269.1

56. Fatty-acyl-ACP hydrolase (FA141ACPHi), EC 3.1.2.14
   H2O + Cis-tetradec-7-enoyl-[acyl-carrier protein] (n-C14:1) => Acyl carrier protein + H+ + Tetradecenoate (n-C14:1)  (cytosol)

57. Fatty-acyl-ACP hydrolase (FA80ACPHi), EC 3.1.2.21
   H2O + Octanoyl-ACP (n-C8:0ACP) => Acyl carrier protein + H+ + Octanoate (n-C8:0)  (cytosol)

58. D-alanine-D-alanine ligase (reversible) (ALAALAr), EC 6.3.2.4
   2 D-Alanine + ATP <=> ADP + D-Alanyl-D-alanine + H+ + Phosphate  (cytosol)
   Genes: WP_073024016.1 or WP_073026437.1

59. UDP-N-acetylmuramoyl-L-alanyl-D-glutamyl-meso-2,6-diaminopimeloyl-D-alanyl-D-alanine synthetase (UGMDDS), EC 6.3.2.10
   D-Alanyl-D-alanine + ATP + UDP-N-acetylmuramoyl-L-alanyl-D-gamma-glutamyl-meso-2,6-diaminopimelate => ADP + H+ + Phosphate + UDP-N-acetylmuramoyl-L-alanyl-D-glutamyl-meso-2,6-diaminopimeloyl-D-alanyl-D-alanine  (cytosol)
   Genes: WP_084524358.1

60. Phospho-N-acetylmuramoyl-pentapeptide-transferase (meso-2,6-diaminopimelate) (PAPPT3), EC 2.7.8.13
   Undecaprenyl phosphate + UDP-N-acetylmuramoyl-L-alanyl-D-glutamyl-meso-2,6-diaminopimeloyl-D-alanyl-D-alanine => Undecaprenyl-diphospho-N-acetylmuramoyl-L-alanyl-D-glutamyl-meso-2,6-diaminopimeloyl-D-alanyl-D-alanine + UMP  (cytosol)
   Genes: WP_073025018.1

61. UDP-N-acetylglucosamine-N-acetylmuramyl-(pentapeptide)pyrophosphoryl-undecaprenol N-acetylglucosamine transferase (UAGPT3), EC 2.4.1.227
   UDP-N-acetyl-D-glucosamine + Undecaprenyl-diphospho-N-acetylmuramoyl-L-alanyl-D-glutamyl-meso-2,6-diaminopimeloyl-D-alanyl-D-alanine => H+ + Undecaprenyl-diphospho-N-acetylmuramoyl-(N-acetylglucosamine)-L-ala-D-glu-meso-2,6-diaminopimeloyl-D-ala-D-ala + UDP  (cytosol)
   Genes: WP_073025022.1 or WP_073026510.1

62. PBP substrate translocator (UAAGMDt)
   Undecaprenyl-diphospho-N-acetylmuramoyl-(N-acetylglucosamine)-L-ala-D-glu-meso-2,6-diaminopimeloyl-D-ala-D-ala [cytosol] <=> Undecaprenyl-diphospho-N-acetylmuramoyl-(N-acetylglucosamine)-L-ala-D-glu-meso-2,6-diaminopimeloyl-D-ala-D-ala [extracellular space]
   Genes: WP_084524359.1

63. Murein polymerizing transglycosylase 2 (three linked units) (MPTG2ex)
   Two linked disacharide pentapeptide murein units (uncrosslinked, middle of chain) + Undecaprenyl-diphospho-N-acetylmuramoyl-(N-acetylglucosamine)-L-ala-D-glu-meso-2,6-diaminopimeloyl-D-ala-D-ala => H+ + Three linked disacharide pentapeptide murein units (uncrosslinked, middle of chain) + Undecaprenyl diphosphate  (extracellular space)
   Genes: WP_073026514.1

64. Murein crosslinking transpeptidase 1A:(A2pm->D-ala) (periplasm) (MCTP2Aex)
   Three linked disacharide pentapeptide murein units (uncrosslinked, middle of chain) => 2 D-Alanine + Three disacharide linked murein units (pentapeptide crosslinked tetrapeptide (A2pm->D-ala) tetrapeptide corsslinked tetrapeptide (A2pm->D-ala)) (middle of chain)  (extracellular space)
   Genes: WP_073026129.1 or WP_073026514.1

65. Murein D,D-carboxypeptidase (murein5px4px4p) (periplasm) (MDDCP2ex), EC 3.4.16.4
   H2O + Three disacharide linked murein units (pentapeptide crosslinked tetrapeptide (A2pm->D-ala) tetrapeptide corsslinked tetrapeptide (A2pm->D-ala)) (middle of chain) => D-Alanine + Three disacharide linked murein units (tetrapeptide crosslinked tetrapeptide (A2pm->D-ala) & tetrapeptide corsslinked tetrapeptide (A2pm->D-ala)) (middle of chain)  (extracellular space)
   Genes: WP_073025920.1 or WP_073027669.1

66. Undecaprenyl-diphosphatase (periplasm) (UDCPDPex)
   H2O + Undecaprenyl diphosphate => H+ + Phosphate + Undecaprenyl phosphate  (extracellular space)
   Genes: WP_073025275.1

67. Murein polymerizing transglycosylase (MPTGex)
   2 Undecaprenyl-diphospho-N-acetylmuramoyl-(N-acetylglucosamine)-L-ala-D-glu-meso-2,6-diaminopimeloyl-D-ala-D-ala => 2 H+ + Two linked disacharide pentapeptide murein units (uncrosslinked, middle of chain) + 2 Undecaprenyl diphosphate  (extracellular space)
   Genes: WP_073026514.1

68. Murein crosslinking transpeptidase 1A:(A2pm->D-ala) (periplasm) (MCTP1Aex)
   Two linked disacharide pentapeptide murein units (uncrosslinked, middle of chain) => D-Alanine + Two disacharide linked murein units, pentapeptide crosslinked tetrapeptide (A2pm->D-ala) (middle of chain)  (extracellular space)
   Genes: WP_073026129.1 or WP_073026514.1

69. Murein D,D-carboxypeptidase (murein5px4p) (periplasm) (MDDCP1ex), EC 3.4.16.4
   H2O + Two disacharide linked murein units, pentapeptide crosslinked tetrapeptide (A2pm->D-ala) (middle of chain) => D-Alanine + Two disacharide linked murein units, tetrapeptide corsslinked tetrapeptide (A2pm->D-ala) (middle of chain)  (extracellular space)
   Genes: WP_073025920.1 or WP_073027669.1

70. Murein crosslinking transpeptidase 1B:(A2pm->A2pm) (periplasm) (MCTP1Bex)
   Two linked disacharide pentapeptide murein units (uncrosslinked, middle of chain) => D-Alanyl-D-alanine + Two disacharide linked murein units, pentapeptide corsslinked tripeptide (A2pm->A2pm) (middle of chain)  (extracellular space)
   Genes: WP_073026514.1

71. Murein D,D-carboxypeptidase (murein5p5p) (periplasm) (MDDCP3ex), EC 3.4.16.4
   H2O + Two linked disacharide pentapeptide murein units (uncrosslinked, middle of chain) => D-Alanine + Two linked disacharide pentapeptide and tetrapeptide murein units (uncrosslinked, middle of chain)  (extracellular space)
   Genes: WP_073025920.1 or WP_073027669.1

72. Murein D,D-carboxypeptidase (murein5p4p) (periplasm) (MDDCP4ex), EC 3.4.16.4
   H2O + Two linked disacharide pentapeptide and tetrapeptide murein units (uncrosslinked, middle of chain) => D-Alanine + Two linked disacharide tetrapeptide murein units (uncrosslinked, middle of chain)  (extracellular space)
   Genes: WP_073025920.1 or WP_073027669.1

73. Ethanolamine ammonia-lyase (ETHAAL), EC 4.3.1.7
   Ethanolamine => Acetaldehyde + Ammonium  (cytosol)
   Genes: WP_073026044.1 and WP_073026045.1

74. Fatty-acid-CoA thioesterase (decanoate) (FACOAE100), EC 3.1.2.2
   Decanoyl-CoA (n-C10:0CoA) + H2O => Coenzyme A + Decanoate (n-C10:0) + H+  (cytosol)

75. Fatty-acid-CoA thioesterase (hexadecanoate) (FACOAE160), EC 3.1.2.22
   H2O + Palmitoyl-CoA (n-C16:0CoA) => Coenzyme A + H+ + Hexadecanoate (n-C16:0)  (cytosol)

76. Fatty-acid-CoA thioesterase (octanoate) (FACOAE80)
   H2O + Octanoyl-CoA (n-C8:0CoA) => Coenzyme A + H+ + Octanoate (n-C8:0)  (cytosol)

77. Fatty-acid-CoA ligase (dodecanoate transport via vectoral Co-A coupling) (FACOAL120t2pp)
   ATP [cytosol] + Coenzyme A [cytosol] + Dodecanoate (n-C12:0) [periplasm] + H+ [periplasm] => AMP [cytosol] + Dodecanoyl-CoA (n-C12:0CoA) [cytosol] + H+ [cytosol] + Diphosphate [cytosol]

78. Fatty-acid-CoA ligase (tetradecanoate transport via vectoral Co-A coupling) (FACOAL140t2pp)
   ATP [cytosol] + Coenzyme A [cytosol] + H+ [periplasm] + Tetradecanoate (n-C14:0) [periplasm] => AMP [cytosol] + H+ [cytosol] + Diphosphate [cytosol] + Tetradecanoyl-CoA (n-C14:0CoA) [cytosol]

79. Fatty-acid-CoA ligase (tetradecenoate transport via vectoral Co-A coupling) (FACOAL141t2pp)
   ATP [cytosol] + Coenzyme A [cytosol] + H+ [periplasm] + Tetradecenoate (n-C14:1) [periplasm] => AMP [cytosol] + H+ [cytosol] + Diphosphate [cytosol] + Tetradecenoyl-CoA (n-C14:1CoA) [cytosol]

80. Fatty-acid-CoA ligase (hexadecenoate transport via vectoral Co-A coupling) (FACOAL161t2pp)
   ATP [cytosol] + Coenzyme A [cytosol] + H+ [periplasm] + Hexadecenoate (n-C16:1) [periplasm] => AMP [cytosol] + H+ [cytosol] + Hexadecenoyl-CoA (n-C16:1CoA) [cytosol] + Diphosphate [cytosol]

81. Fatty-acid-CoA thioesterase (hexadecenoate) (FACOAE161)
   H2O + Hexadecenoyl-CoA (n-C16:1CoA) => Coenzyme A + H+ + Hexadecenoate (n-C16:1)  (cytosol)

82. Fatty-acid-CoA ligase (octadecenoate transport via vectoral Co-A coupling) (FACOAL181t2pp)
   ATP [cytosol] + Coenzyme A [cytosol] + H+ [periplasm] + Octadecenoate (n-C18:1) [periplasm] => AMP [cytosol] + H+ [cytosol] + Octadecenoyl-CoA (n-C18:1CoA) [cytosol] + Diphosphate [cytosol]

83. Glucosamine-1-phosphate N-acetyltransferase (G1PACT), EC 2.3.1.157
   Acetyl-CoA + D-Glucosamine 1-phosphate => N-Acetyl-D-glucosamine 1-phosphate + Coenzyme A + H+  (cytosol)
   Genes: WP_084524557.1

84. UDP-N-acetylglucosamine diphosphorylase (UAGDP), EC 2.7.7.23
   N-Acetyl-D-glucosamine 1-phosphate + H+ + UTP => Diphosphate + UDP-N-acetyl-D-glucosamine  (cytosol)
   Genes: WP_084524557.1

85. UDP-N-acetylglucosamine 1-carboxyvinyltransferase (UAGCVT), EC 2.5.1.7
   Phosphoenolpyruvate + UDP-N-acetyl-D-glucosamine => Phosphate + UDP-N-acetyl-3-O-(1-carboxyvinyl)-D-glucosamine  (cytosol)
   Genes: WP_073024888.1 or WP_073026561.1

86. UDP-N-acetylenolpyruvoylglucosamine reductase (UAPGR), EC 1.3.1.98
   H+ + Nicotinamide adenine dinucleotide phosphate - reduced + UDP-N-acetyl-3-O-(1-carboxyvinyl)-D-glucosamine => Nicotinamide adenine dinucleotide phosphate + UDP-N-acetylmuramate  (cytosol)
   Genes: WP_084524726.1

87. UDP-N-acetylmuramoyl-L-alanine synthetase (UAMAS), EC 6.3.2.8
   L-Alanine + ATP + UDP-N-acetylmuramate => ADP + H+ + Phosphate + UDP-N-acetylmuramoyl-L-alanine  (cytosol)
   Genes: WP_073026383.1

88. UDP-N-acetylmuramoyl-L-alanyl-D-glutamate synthetase (UAMAGS), EC 6.3.2.9
   ATP + D-Glutamate + UDP-N-acetylmuramoyl-L-alanine => ADP + H+ + Phosphate + UDP-N-acetylmuramoyl-L-alanyl-D-glutamate  (cytosol)
   Genes: WP_073024884.1

89. UDP-N-acetylmuramoyl-L-alanyl-D-glutamyl-meso-2,6-diaminopimelate synthetase (UAAGDS), EC 6.3.2.13
   Meso-2,6-Diaminoheptanedioate + ATP + UDP-N-acetylmuramoyl-L-alanyl-D-glutamate => ADP + H+ + Phosphate + UDP-N-acetylmuramoyl-L-alanyl-D-gamma-glutamyl-meso-2,6-diaminopimelate  (cytosol)
   Genes: WP_073024882.1

90. Alpha-D-glucose cytidylyltransferase (G1PCTYT), EC 2.7.7.33
   CTP + D-Glucose 1-phosphate + H+ <=> Diphosphate + CDP-glucose  (cytosol)
   Genes: WP_073024947.1

91. CDP glucose 4 6 dehydratase (CDPGLC46DH), EC 4.2.1.45
   CDP-glucose => H2O + CDP-4-dehydro-6-deoxy-D-glucose  (cytosol)

92. CDP 4 dehydro 6 deoxyglucose reductase (CDP4D6DGLCRx)
   H+ + Nicotinamide adenine dinucleotide - reduced + CDP-4-dehydro-6-deoxy-D-glucose => H2O + Nicotinamide adenine dinucleotide + CDP-4-dehydro-3-6-dideoxy-D-glucose  (cytosol)

93. CDP abequose synthase (CDPABEQS)
   H+ + Nicotinamide adenine dinucleotide - reduced + CDP-4-dehydro-3-6-dideoxy-D-glucose => Nicotinamide adenine dinucleotide + CDP-abequose  (cytosol)

94. Abequosyl transferase (UDCPAT)
   CDP-abequose + Undecaprenyl diphosphate galactose-rhamnose-mannose => CDP + H+ + Undecaprenyl diphosphate galactose-rhamnose-mannose-abequose  (cytosol)

95. O-antigen Acetyl-Transferase (OACT)
   Acetyl-CoA + Undecaprenyl diphosphate galactose-rhamnose-mannose-abequose => Coenzyme A + Undecaprenyl diphosphate galactose-rhamnose-mannose-abequose-acetyl  (cytosol)

96. Glucose-1-phosphate thymidylyltransferase (G1PTT), EC 2.7.7.24
   DTTP + D-Glucose 1-phosphate + H+ => DTDPglucose + Diphosphate  (cytosol)
   Genes: WP_073023346.1 or WP_073024947.1

97. DTDPglucose 4,6-dehydratase (TDPGDH), EC 4.2.1.46
   DTDPglucose => DTDP-4-dehydro-6-deoxy-D-glucose + H2O  (cytosol)
   Genes: WP_073023344.1 or WP_073024942.1 or WP_084524347.1

98. DTDP-4-dehydrorhamnose 3,5-epimerase (TDPDRE), EC 5.1.3.13
   DTDP-4-dehydro-6-deoxy-D-glucose => DTDP-4-dehydro-6-deoxy-L-mannose  (cytosol)
   Genes: WP_073023342.1

99. DTDP-4-dehydrorhamnose reductase (TDPDRR), EC 1.1.1.133
   DTDP-4-dehydro-6-deoxy-L-mannose + H+ + Nicotinamide adenine dinucleotide phosphate - reduced => DTDP-L-rhamnose + Nicotinamide adenine dinucleotide phosphate  (cytosol)
   Genes: WP_073023340.1

100. Rhamnosyl transferase (UDCPRT)
   DTDP-L-rhamnose + Undecaprenyl diphosphate galactose => DTDP + H+ + Undecaprenyl diphosphate galactose-rhamnose  (cytosol)

101. Mannosyl transferase (UDCPMT)
   GDP-D-mannose + Undecaprenyl diphosphate galactose-rhamnose => GDP + H+ + Undecaprenyl diphosphate galactose-rhamnose-mannose  (cytosol)

102. UTP-glucose-1-phosphate uridylyltransferase (irreversible) (GALUi), EC 2.7.7.9
   D-Glucose 1-phosphate + H+ + UTP => Diphosphate + UDPglucose  (cytosol)
   Genes: WP_073024379.1

103. UDPglucose 6-dehydrogenase (UDPGD), EC 1.1.1.22
   H2O + 2 Nicotinamide adenine dinucleotide + UDPglucose => 3 H+ + 2 Nicotinamide adenine dinucleotide - reduced + UDP-D-glucuronate  (cytosol)
   Genes: WP_073024951.1

104. Glutamine-fructose-6-phosphate transaminase (GF6PTA), EC 2.6.1.16
   D-Fructose 6-phosphate + L-Glutamine => D-Glucosamine 6-phosphate + L-Glutamate  (cytosol)
   Genes: WP_073027184.1

105. Phosphoglucosamine mutase (PGAMT), EC 5.4.2.10
   D-Glucosamine 1-phosphate <=> D-Glucosamine 6-phosphate  (cytosol)
   Genes: WP_073027186.1

106. Glutamate racemase (GLUR), EC 5.1.1.3
   D-Glutamate <=> L-Glutamate  (cytosol)
   Genes: WP_073024265.1

107. Murein D,D-carboxypeptidase (murein5p3p) (periplasm) (MDDCP5ex), EC 3.4.16.4
   H2O + Two linked disacharide pentapeptide and tripeptide murein units (uncrosslinked, middle of chain) => D-Alanine + Two linked disacharide tetrapeptide and tripeptide murein units (uncrosslinked, middle of chain)  (extracellular space)
   Genes: WP_073025920.1 or WP_073027669.1

108. Undecaprenyl-diphosphatase (UDCPDP)
   H2O + Undecaprenyl diphosphate => H+ + Phosphate + Undecaprenyl phosphate  (cytosol)
   Genes: WP_073025275.1

109. Undecaprenol-phosphate galactosephosphotransferase (UDCPGT)
   2 H+ + Undecaprenyl phosphate + UDPgalactose => UMP + Undecaprenyl diphosphate galactose  (cytosol)

110. GDP-mannose phyrophosphatase (GDPMNP), EC 3.6.1.21
   GDP-D-mannose + H2O => GMP + 2 H+ + D-Mannose 1-phosphate  (cytosol)

111. Mannose-1-phosphate guanylyltransferase (GDP) (MAN1PT2), EC 2.7.7.22
   GDP + H+ + D-Mannose 1-phosphate => GDP-D-mannose + Phosphate  (cytosol)
   Genes: WP_073024192.1